Carbon fixation in photosynthetic organisms - Caproiciproducens sp. NJN-50
KEGG pathway capr00710
Organism: Caproiciproducens sp. NJN-50 (Prokaryotes > Bacteria > Clostridia > Caproiciproducens)
The steps and any description are KEGG's general ones. This genome's genes are matched to them by orthology.
Class: Metabolism > Energy metabolism

Reductive pentose phosphate cycle (Calvin cycle) (module M00165, partly present)
(1) CO2 + D-Ribulose 1,5-bisphosphate => 3-Phospho-D-glycerate. Reaction R00024. No gene is listed for this step.
(2) 3-Phospho-D-glycerate => 3-Phospho-D-glyceroyl phosphate. Reaction R01512. No gene is listed for this step.
(3) 3-Phospho-D-glyceroyl phosphate => D-Glyceraldehyde 3-phosphate. D-Glyceraldehyde 3-phosphate + Orthophosphate + NAD+ <=> 3-Phospho-D-glyceroyl phosphate + NADH + H+ (R01061, EC 1.2.1.12). Catalysed by glyceraldehyde 3-phosphate dehydrogenase (phosphorylating): gap (EQM14_05035).
(4) D-Glyceraldehyde 3-phosphate <=> Glycerone phosphate (R01015, EC 5.3.1.1). Catalysed by triosephosphate isomerase (TIM): EQM14_04975, EQM14_14940.
(5) D-Glyceraldehyde 3-phosphate + Glycerone phosphate => D-Fructose 1,6-bisphosphate. D-Fructose 1,6-bisphosphate <=> Glycerone phosphate + D-Glyceraldehyde 3-phosphate (R01068, EC 4.1.2.13). Catalysed by fructose-bisphosphate aldolase, class II: fba (EQM14_00460), EQM14_04680, EQM14_12490, EQM14_14950.
(6) D-Fructose 1,6-bisphosphate => D-Fructose 6-phosphate. D-Fructose 1,6-bisphosphate + H2O <=> D-Fructose 6-phosphate + Orthophosphate (R00762, EC 3.1.3.11). Catalysed by fructose-1,6-bisphosphatase III: EQM14_09675.
(7) D-Fructose 6-phosphate + D-Glyceraldehyde 3-phosphate <=> D-Erythrose 4-phosphate + D-Xylulose 5-phosphate (R01067, EC 2.2.1.1). Catalysed by transketolase: EQM14_06175, EQM14_06180, EQM14_06590, EQM14_06595, EQM14_06700, EQM14_06705, EQM14_11265, EQM14_11270.
(8) D-Erythrose 4-phosphate + Glycerone phosphate => Sedoheptulose 1,7-bisphosphate. Sedoheptulose 1,7-bisphosphate <=> Glycerone phosphate + D-Erythrose 4-phosphate (R01829, EC 4.1.2.13). Catalysed by fructose-bisphosphate aldolase, class II: fba, EQM14_04680, EQM14_12490, EQM14_14950.
(9) From the product of step 7: D-Erythrose 4-phosphate + D-Fructose 6-phosphate => Sedoheptulose 7-phosphate + D-Glyceraldehyde 3-phosphate. Sedoheptulose 7-phosphate + D-Glyceraldehyde 3-phosphate <=> D-Erythrose 4-phosphate + D-Fructose 6-phosphate (R08575, EC 2.2.1.2). Catalysed by transaldolase: EQM14_02845.
(10) From the product of step 8: Sedoheptulose 1,7-bisphosphate => Sedoheptulose 7-phosphate. Reaction R01845. No gene is listed for this step.
(11) Sedoheptulose 7-phosphate + D-Glyceraldehyde 3-phosphate <=> D-Ribose 5-phosphate + D-Xylulose 5-phosphate (R01641, EC 2.2.1.1). Catalysed by transketolase: EQM14_06175, EQM14_06180, EQM14_06590, EQM14_06595, EQM14_06700, EQM14_06705, EQM14_11265, EQM14_11270.
(12) D-Ribose 5-phosphate <=> D-Ribulose 5-phosphate (R01056, EC 5.3.1.6). Catalysed by ribose 5-phosphate isomerase B: EQM14_02855, rpiB (EQM14_03915), rpiB (EQM14_08495), rpiB (EQM14_11810), rpiB (EQM14_13675).
(13) From the product of step 11: D-Xylulose 5-phosphate => D-Ribulose 5-phosphate. D-Ribulose 5-phosphate <=> D-Xylulose 5-phosphate (R01529, EC 5.1.3.1). Catalysed by ribulose-phosphate 3-epimerase: rpe (EQM14_15990).
(14) D-Ribulose 5-phosphate => D-Ribulose 1,5-bisphosphate. Reaction R01523. No gene is listed for this step.

Further reactions
Pyruvate => Phosphoenolpyruvate. ATP + Pyruvate + Orthophosphate <=> AMP + Phosphoenolpyruvate + Diphosphate (R00206, EC 2.7.9.1). Catalysed by pyruvate, orthophosphate dikinase: EQM14_15155.

Compounds on the reference map, across all species
H2O; CO2; Pyruvate; Oxaloacetate; L-Alanine; L-Aspartate; Phosphoenolpyruvate; D-Fructose 6-phosphate; Glycerone phosphate; D-Ribose 5-phosphate; D-Glyceraldehyde 3-phosphate; (S)-Malate; 3-Phospho-D-glycerate; D-Ribulose 5-phosphate; D-Xylulose 5-phosphate; 3-Phospho-D-glyceroyl phosphate; D-Erythrose 4-phosphate; D-Fructose 1,6-bisphosphate; Sedoheptulose 1,7-bisphosphate; D-Ribulose 1,5-bisphosphate; Sedoheptulose 7-phosphate

Related pathways
Glycolysis / Gluconeogenesis; Phenylalanine, tyrosine and tryptophan biosynthesis; Glyoxylate and dicarboxylate metabolism; Other carbon fixation pathways
